# Dorso-ventral axis formation - Oreochromis niloticus (Nile tilapia)
KEGG pathway onl04320
Organism: Oreochromis niloticus (Nile tilapia) (Eukaryotes > Animals > Fishes > other Teleostei)
Projected from a reference pathway through KEGG orthologs, so not all of it need apply to this organism.
Class: Organismal Systems > Development and regeneration

[Interactions and regulation (reference wiring, genes placed by orthology)]
* egfra group (egfra, 100695445 [EGFR], 100711613 [EGFR], 106097625 [EGFR]) activates grb2b/100707796 [GRB2].
* sos2/sos1 binds grb2b/100707796 [GRB2].
* kras/zgc:55558 binds grb2b/100707796 [GRB2].
* kras/zgc:55558 activates braf.
* braf phosphorylates map2k1.
* map2k1 phosphorylates mapk3/mapk1.
* mapk3/mapk1 inhibits etv7/etv6.

[Genes]
* spire1a (100702796): spire [K02098]
* 100704453: spire [K02098]
* spire2 (100706894): spire [K02098]
* piwil1 (100697061): aubergine [K02156]
* piwil2 (100706211): aubergine [K02156]
* fmn2b (100701146): formin 2 [K02184]
* fmn2a (102075731): formin 2 [K02184]
* notch1b (100699419): Notch 1 [K02599]
* notch1a (100703553): Notch 1 [K02599]
* cpeb4b (100693348): cytoplasmic polyadenylation element-binding protein [K02602]
* cpeb1 (100694168): cytoplasmic polyadenylation element-binding protein [K02602]
* cpeb3 (100694287): cytoplasmic polyadenylation element-binding protein [K02602]
* cpeb2 (100697223): cytoplasmic polyadenylation element-binding protein [K02602]
* 100709874: cytoplasmic polyadenylation element-binding protein [K02602]
* sos2 (100701539): son of sevenless homolog 2 [K03099]
* sos1 (100706444): LOW QUALITY PROTEIN: son of sevenless homolog 1 [K03099]
* etv7 (100692176): ETS translocation variant 6/7 [K03211]
* etv6 (100696177): ETS translocation variant 6/7 [K03211]
* 100695445: epidermal growth factor receptor isoform X1 [K04361; EC 2.7.10.1]
* egfra (100695709): epidermal growth factor receptor isoform X1 [K04361; EC 2.7.10.1]
* 100711613: melanoma receptor tyrosine-protein kinase [K04361; EC 2.7.10.1]
* 106097625: epidermal growth factor receptor [K04361; EC 2.7.10.1]
* 100707796: growth factor receptor-bound protein 2 [K04364]
* grb2b (100711914): growth factor receptor-bound protein 2 [K04364]
* braf (100708231): serine/threonine-protein kinase B-raf isoform X1 [K04365; EC 2.7.11.1]
* map2k1 (100694033): dual specificity mitogen-activated protein kinase kinase 1 [K04368; EC 2.7.12.2]
* mapk3 (100697722): mitogen-activated protein kinase 1 [K04371; EC 2.7.11.24]
* mapk1 (100701546): mitogen-activated protein kinase 1 [K04371; EC 2.7.11.24]
* kras (100694749): GTPase KRas isoform X2 [K07827]
* zgc:55558 (100703836): GTPase KRas [K07827]
* notch2 (100698688): Notch 2 [K20994]
* notch3 (100696073): neurogenic locus notch homolog protein 2 [K20995]
